Glutamate biosynthesis I

Organism: Marchantia polymorpha
Source: Plant Reactome R-MPO-1119596; GO: L-glutamate biosynthetic process (GO:0097054)

Inferred computationally, by protein orthology, from the curated rice pathway; names of forms and residue numbers follow that pathway's proteins.

Parent pathway: Amino acid biosynthesis

Steps:

1. glutamate synthase (NADPH)
Inputs: L-Gln + 2OG + NADPH + H+
Outputs: 2 L-Glu + NADP+
Takes place in: plastid stroma
Enzyme or catalyst: glutamate synthase (NADPH) [cytosol], glutamate synthase (NADPH) activity (EC 1.4.1.13)
Where:
  L-Gln = L-glutamine zwitterion
  2OG = 2-oxoglutarate(2-)
  L-Glu = L-glutamate(1-)
  glutamate synthase (NADPH) = any of Mp6g17970, Mp1g01210

Members (2): Mp1g01210, Mp6g17970